Pathway: Nitrotoluene degradation - Thermosulfidibacter takaii
KEGG pathway ttk00633
Organism: Thermosulfidibacter takaii (Prokaryotes > Bacteria > Thermosulfidibacterota > Thermosulfidibacter)
Derived from the reference map by orthology, which does not show that the pathway is active here.
Class: Metabolism > Xenobiotics biodegradation and metabolism

[Reactions]
  2,4-Diamino-6-nitrotoluene <=> 2,4-Diamino-6-hydroxylaminotoluene (R08034, EC 1.12.99.6, 1.2.7.1). Catalysed by pyruvate ferredoxin oxidoreductase alpha subunit: TST_0018, TST_1001, TST_1073; pyruvate ferredoxin oxidoreductase beta subunit: TST_0019, TST_1074, TST_1002; pyruvate ferredoxin oxidoreductase delta subunit: porD (TST_0017); pyruvate ferredoxin oxidoreductase gamma subunit: TST_0016, TST_0766; anaerobic carbon-monoxide dehydrogenase iron sulfur subunit: TST_0011; hydrogenase large subunit: hybC (TST_1145); hydrogenase small subunit: hybS (TST_1148).

[Compounds on the reference map, across all species]
4-Cresol; (S)-Methylmalonate semialdehyde; 2,4-Dinitrotoluene; 2,4-Diaminotoluene; Trinitrotoluene; 4-Hydroxylamino-2,6-dinitrotoluene; 2-Hydroxylamino-4,6-dinitrotoluene; 4-Amino-2,6-dinitrotoluene; 2-Amino-4,6-dinitrotoluene; 2,4-Diamino-6-nitrotoluene; 2,6-Diamino-4-nitrotoluene; 2-Amino-4-nitrotoluene; 2,4-Diamino-6-hydroxylaminotoluene; 2,4,6-Triaminotoluene; 2,4,6-Trihydroxytoluene; 2,4-Dihydroxylamino-6-nitrotoluene; 4-Amino-2-hydroxylamino-6-nitrotoluene; 4,4',6,6'-Tetranitro-2,2'-azoxytoluene; 2,4',6,6'-Tetranitro-2',4-azoxytoluene; 2,2',6,6'-Tetranitro-4,4'-azoxytoluene; 2-Amino-5-hydroxyl-4-hydroxylamino-6-nitrotoluene; 4-Acetamido-2-amino-6-nitrotoluene; 4-Methyl-5-nitrocatechol; 2-Hydroxy-5-methylquinone; 2,4,5-Trihydroxytoluene; cis,cis-2,4-Dihydroxy-5-methyl-6-oxo-2,4-hexadienoate; 4-Amino-2-nitrotoluene

[Related pathways]
  Valine, leucine and isoleucine degradation
